Organism: Rhodovulum marinum. Proteins placed by automatic annotation (unreviewed entries).

Sub-pathway: UMP from uracil
Step 1 of 1: uracil phosphoribosyltransferase (EC 2.4.2.9). Genes: upp (EV662_10543, A0A4R2Q148)
  UMP + diphosphate = 5-phospho-alpha-D-ribose 1-diphosphate + uracil [RHEA:13017]

Pathway: UMP biosynthesis via salvage pathway (pyrimidine metabolism) in Rhodovulum marinum.
